Chorismate biosynthesis in Psychrobacter pasteurii

Class: Metabolic intermediate biosynthesis. Proteins placed by automatic annotation (unreviewed entries).

Sub-pathway: chorismate from D-erythrose 4-phosphate and phosphoenolpyruvate
Step 1 of 7: 3-deoxy-7-phosphoheptulonate synthase (EC 2.5.1.54). Genes: aroF (A1019T_01286, A0A1R4EFN0)
  D-erythrose 4-phosphate + phosphoenolpyruvate + H2O = 7-phospho-2-dehydro-3-deoxy-D-arabino-heptonate + phosphate [RHEA:14717]
Step 2 of 7: 3-dehydroquinate synthase (EC 4.2.3.4). Genes: aroB (A1019T_00689, A0A1R4EE10)
  7-phospho-2-dehydro-3-deoxy-D-arabino-heptonate = 3-dehydroquinate + phosphate [RHEA:21968]
Step 3 of 7: 3-dehydroquinate dehydratase (EC 4.2.1.10). Genes: aroQ (A1019T_01994, A0A1R4EHN8)
  3-dehydroquinate = 3-dehydroshikimate + H2O [RHEA:21096]
Step 4 of 7: shikimate dehydrogenase (NADP(+)) (EC 1.1.1.25). Genes: aroE (A1019T_01614, A0A1R4EGQ8)
  shikimate + NADP(+) = 3-dehydroshikimate + NADPH + H(+) [RHEA:17737]
Step 5 of 7: shikimate kinase (EC 2.7.1.71). Genes: aroK (A1019T_00690, A0A1R4EE26)
  shikimate + ATP = 3-phosphoshikimate + ADP + H(+) [RHEA:13121]
Step 6 of 7: 3-phosphoshikimate 1-carboxyvinyltransferase (EC 2.5.1.19). Genes: aroA (A1019T_01225, A0A1R4EFI3)
  3-phosphoshikimate + phosphoenolpyruvate = 5-O-(1-carboxyvinyl)-3-phosphoshikimate + phosphate [RHEA:21256]
Step 7 of 7: chorismate synthase (EC 4.2.3.5). Genes: aroC (A1019T_01278, A0A1R4EFP8)
  5-O-(1-carboxyvinyl)-3-phosphoshikimate = chorismate + phosphate [RHEA:21020]
